Regulon: Tp4g29060 targets
Species: Thellungiella parvula
Database: PlantRegMap
Method: promoter motif matches that lie in conserved elements or pass the FunTFBS conservation filter

Targets with a functional binding site (FunTFBS) (3):
Tp4g01350, Tp1g00670, Tp7g35730

Targets with a motif in a conserved element (33):
Tp7g28570 Tp6g30710 Tp1g14650 Tp1g40520 Tp2g24220 Tp4g27030 Tp1g19340 Tp1g20290 Tp5g27560 Tp2g27530 Tp5g23660 Tp3g15890 Tp1g05600 Tp6g00360 Tp7g29160 Tp5g01110 Tp4g18280 Tp6g03060 Tp1g00660 Tp3g03350 Tp6g19900 Tp4g29780 Tp7g15450 Tp4g27410 Tp3g13030
Tp4g27890 Tp6g01220 Tp1g10410 Tp6g35820 Tp3g16490 Tp7g15440 Tp6g21650 Tp1g03790
